Organism: Actinomadura darangshiensis. Proteins placed by automatic annotation (unreviewed entries).

Sub-pathway: pyridoxal 5'-phosphate from pyridoxine 5'-phosphate
Step 1 of 1: pyridoxal 5'-phosphate synthase (EC 1.4.3.5). Genes: pdxH (E1293_30070, A0A4R5AQX0)
  pyridoxine 5'-phosphate + O2 = pyridoxal 5'-phosphate + H2O2 [RHEA:15149]
  pyridoxamine 5'-phosphate + O2 + H2O = pyridoxal 5'-phosphate + H2O2 + NH4(+) [RHEA:15817]

Pathway: pyridoxal 5'-phosphate salvage (cofactor metabolism) in Actinomadura darangshiensis.
